Organism: Eremothecium gossypii ATCC 10895. Proteins placed by automatic annotation (unreviewed entries).

Member: trimethyllysine dioxygenase (EC 1.14.11.8). Genes: AGOS_AEL035W (Q757P7)
  N(6),N(6),N(6)-trimethyl-L-lysine + 2-oxoglutarate + O2 = (3S)-3-hydroxy-N(6),N(6),N(6)-trimethyl-L-lysine + succinate + CO2 [RHEA:14181]

Pathway: carnitine biosynthesis (amine and polyamine biosynthesis) in Eremothecium gossypii ATCC 10895.
